Organism: Sphingobacterium corticibacter. Proteins placed by automatic annotation (unreviewed entries).

Other members. Genes: treZ (DC487_09325, A0A2T8HI64)

Pathway: trehalose biosynthesis (glycan biosynthesis) in Sphingobacterium corticibacter.
